Protoheme biosynthesis in Marinomonas pollencensis

Class: Porphyrin-containing compound metabolism. Proteins placed by automatic annotation (unreviewed entries).

Sub-pathway: protoheme from protoporphyrin-IX
Step 1 of 1: protoporphyrin ferrochelatase (EC 4.98.1.1); coproporphyrin ferrochelatase (EC 4.99.1.9). Genes: hemH (DFP81_102221, A0A3E0DRK3)
  heme b + 2 H(+) = protoporphyrin IX + Fe(2+) [RHEA:22584]
  Fe-coproporphyrin III + 2 H(+) = coproporphyrin III + Fe(2+) [RHEA:49572]

Not placed at a step:
Other members. Genes: DFP81_107198 (A0A3E0DK69)
